# Cell cycle - Microcebus murinus (gray mouse lemur)
KEGG pathway mmur04110
Organism: Microcebus murinus (gray mouse lemur) (Eukaryotes > Animals > Mammals > Primates)
Projected from a reference pathway through KEGG orthologs, so not all of it need apply to this organism.
Class: Cellular Processes > Cell growth and death

Mitotic cell cycle progression is accomplished through a reproducible sequence of events, DNA replication (S phase) and mitosis (M phase) separated temporally by gaps known as G1 and G2 phases. Cyclin-dependent kinases (CDKs) are key regulatory enzymes, each consisting of a catalytic CDK subunit and an activating cyclin subunit. CDKs regulate the cell's progression through the phases of the cell cycle by modulating the activity of key substrates. Downstream targets of CDKs include transcription factor E2F and its regulator Rb. Precise activation and inactivation of CDKs at specific points in the cell cycle are required for orderly cell division. Cyclin-CDK inhibitors (CKIs), such as p16Ink4a, p15Ink4b, p27Kip1, and p21Cip1, are involved in the negative regulation of CDK activities, thus providing a pathway through which the cell cycle is negatively regulated. Eukaryotic cells respond to DNA damage by activating signaling pathways that promote cell cycle arrest and DNA repair. In response to DNA damage, the checkpoint kinase ATM phosphorylates and activates Chk2, which in turn directly phosphorylates and activates p53 tumor suppressor protein. p53 and its transcriptional targets play an important role in both G1 and G2 checkpoints. ATR-Chk1-mediated protein degradation of Cdc25A protein phosphatase is also a mechanism conferring intra-S-phase checkpoint activation.

## Interactions and regulation (reference wiring, genes placed by orthology)
* Key: -> activation, -| inhibition, => induced expression, =| repressed expression, --- binding, -+- dissociation, ..> indirect effect, -/- lost interaction, ... state change.
* GSK3B -| CCND1/CCND2/CCND3 (phosphorylation)
* the complex of RBL1 + E2F4/E2F5 + TFDP1/TFDP2 =| MYC
* MYC -| ZBTB17
* ZBTB17 => CDKN2B
* CDKN2B -| the complex of CDK4/CDK6 + CCND1/CCND2/CCND3
* the complex of CDK4/CDK6 + CCND1/CCND2/CCND3 -| RBL1/RBL2; RB1 (phosphorylation)
* RBL1/RBL2 -+- the complex of TFDP1/TFDP2 + E2F4/E2F5
* RB1 -+- the complex of TFDP1/TFDP2 + E2F1/E2F2/E2F3
* the complex of TFDP1/TFDP2 + E2F1/E2F2/E2F3 => CCNE2/CCNE1
* the complex of SMAD4 + SMAD2/SMAD3 => CDKN2B; CDKN1A
* the complex of SMAD4 + SMAD2/SMAD3 =| MYC
* CDKN1A -| the complex of CDK4/CDK6 + CCND1/CCND2/CCND3; the complex of CDK2 + CCNE2/CCNE1; the complex of CDK2 + CCNA1/CCNA2
* the complex of CDK2 + CCNE2/CCNE1 -| CDKN1B/CDKN1C; RB1 (phosphorylation)
* CDKN1B/CDKN1C --- the complex of CDK4/CDK6 + CCND1/CCND2/CCND3
* CDKN1B/CDKN1C -| the complex of CDK2 + CCNA1/CCNA2
* the complex of CDK2 + CCNA1/CCNA2 -| CDC6; RB1; E2F1/E2F2/E2F3; FZR1 (phosphorylation)
* TGFB1/TGFB2/TGFB3 -> SMAD2/SMAD3 (indirect effect)
* the complex of SKP1/CUL1/RBX1 + SKP2 -| CDKN1B/CDKN1C; CDKN1A (ubiquitination)
* 105874194 [CDKN2A] -| MDM2
* MDM2 -| RB1; TP53
* TP53 => CDKN1A; GADD45A/GADD45B/GADD45G; SFN
* GADD45A/GADD45B/GADD45G -> PCNA
* GADD45A/GADD45B/GADD45G -| CCNB1/CCNB2/CCNB3
* PCNA -| the complex of CDK4/CDK6 + CCND1/CCND2/CCND3
* SFN -| CCNB1/CCNB2/CCNB3
* EP300/CREBBP -> TP53
* PRKDC -> TP53 (phosphorylation)
* ATM/ATR -> TP53; CHEK1/CHEK2 (phosphorylation)
* CHEK1/CHEK2 -> TP53 (phosphorylation)
* CHEK1/CHEK2 -| CDC25A; CDC25B/CDC25C (phosphorylation)
* CDC25A -> CDK4/CDK6; CDK2; CDK1 (dephosphorylation)
* CDC25B/CDC25C -> CDK1 (dephosphorylation)
* TTK -> MAD1L1 (phosphorylation)
* MAD1L1 -> MAD2L1/MAD2L2
* 105874194 [CDKN2A] -| the complex of CDK4/CDK6 + CCND1/CCND2/CCND3
* CDKN2C -| the complex of CDK4/CDK6 + CCND1/CCND2/CCND3
* CDKN2D -| the complex of CDK4/CDK6 + CCND1/CCND2/CCND3
* BUB1 --- BUB3
* YWHAZ group (YWHAZ, YWHAB, YWHAQ, YWHAE, YWHAG, YWHAH) --- CDC25B/CDC25C
* the complex of BUB1B + MAD2L1/MAD2L2 + BUB3 -| ANAPC1 group (ANAPC1, ANAPC2, CDC27, ANAPC4, ANAPC5, CDC16, ANAPC7, CDC23, ANAPC10, ANAPC11, CDC26, ANAPC13, ANAPC15, ANAPC16, 105880640 [APC7])
* the complex of CDC20 + ANAPC1 group -| PTTG1 (ubiquitination)
* the complex of CDC20 + ANAPC1 group -> the complex of FZR1 + ANAPC1 group (indirect effect)
* PTTG1 -| ESPL1
* ESPL1 -| the complex of SMC3 + STAG2/STAG1 + RAD21 + SMC1A/SMC1B
* the complex of FZR1 + ANAPC1 group -| PLK1 (ubiquitination)
* PLK1 -> CDC25B/CDC25C (phosphorylation)
* PLK1 -| PKMYT1 (phosphorylation)
* PKMYT1 -| CDK1 (phosphorylation)
* the complex of CDK7 + CCNH -> CDK1; CDK2 (phosphorylation)
* the complex of CDK1 + CCNA1/CCNA2 phosphorylates RB1
* the complex of CDK1 + CCNB1/CCNB2/CCNB3 -> PLK1 (phosphorylation)
* the complex of SKP1/CUL1/RBX1 + SKP2 -| the complex of CDK2 + CCNE2/CCNE1 (ubiquitination)
* ABL1 --- RB1
* HDAC2/HDAC1 --- RB1
* WEE2/WEE1 -| CDK1 (phosphorylation)
* the complex of FBXO5 + ANAPC1 group -| FZR1
* CDC14A/CDC14B -> the complex of FZR1 + ANAPC1 group (dephosphorylation)
* TP53 =| CDKN1A
* CDKN1A -| FBXO5 (indirect effect)

## Genes
* SKP2 (105855459): S-phase kinase-associated protein 2 isoform X1 [K03875]
* NIPBL (105855462): nipped-B-like protein isoform X1 [K06672]
* CDT1 (105855892): DNA replication factor Cdt1 [K10727]
* RB1 (105855966): retinoblastoma-associated protein isoform X1 [K06618]
* ANAPC4 (105856046): anaphase-promoting complex subunit 4 isoform X1 [K03351]
* ORC2 (105856971): origin recognition complex subunit 2 isoform X1 [K02604]
* MCM6 (105857625): DNA replication licensing factor MCM6 isoform X1 [K02542; EC 5.6.2.3]
* YWHAE (105857911): 14-3-3 protein epsilon isoform X1 [K06630]
* 105857919: DNA replication licensing factor MCM2 [K02540; EC 5.6.2.3]
* SMAD3 (105857966): mothers against decapentaplegic homolog 3 isoform X1 [K23605]
* MAU2 (105858355): MAU2 chromatid cohesion factor homolog isoform X1 [K11266]
* RBX1 (105858549): E3 ubiquitin-protein ligase RBX1 [K03868; EC 2.3.2.32]
* EP300 (105858560): histone acetyltransferase p300 [K04498; EC 2.3.1.48]
* TGFB3 (105858956): transforming growth factor beta-3 isoform X1 [K13377]
* E2F4 (105859043): transcription factor E2F4 isoform X1 [K04682]
* ANAPC1 (105859176): anaphase-promoting complex subunit 1 isoform X1 [K03348]
* BUB1 (105859200): LOW QUALITY PROTEIN: mitotic checkpoint serine/threonine-protein kinase BUB1 [K02178; EC 2.7.11.1]
* CREBBP (105859673): CREB-binding protein isoform X1 [K04498; EC 2.3.1.48]
* PKMYT1 (105859742): membrane-associated tyrosine- and threonine-specific cdc2-inhibitory kinase [K06633; EC 2.7.11.1]
* ORC4 (105860223): origin recognition complex subunit 4 isoform X1 [K02606]
* ANAPC15 (105860330): anaphase-promoting complex subunit 15 isoform X1 [K25228]
* SMAD2 (105860538): mothers against decapentaplegic homolog 2 isoform X1 [K04500]
* STAG2 (105860712): LOW QUALITY PROTEIN: cohesin subunit SA-2 [K06671]
* MAD2L1 (105860831): mitotic spindle assembly checkpoint protein MAD2A [K02537]
* ESCO1 (105860905): N-acetyltransferase ESCO1 isoform X1 [K11268; EC 2.3.1.-]
* NDC80 (105861018): kinetochore protein NDC80 homolog isoform X1 [K11547]
* PPP2R5C (105861072): serine/threonine-protein phosphatase 2A 56 kDa regulatory subunit gamma isoform isoform X1 [K11584]
* SMC1A (105861238): structural maintenance of chromosomes protein 1A [K06636]
* CDKN1A (105861439): cyclin-dependent kinase inhibitor 1 [K06625]
* ORC5 (105861504): origin recognition complex subunit 5 [K02607]
* CCNA1 (105862090): cyclin-A1 [K06627]
* FBXO5 (105862106): F-box only protein 5 isoform X1 [K10292]
* CDC14A (105862375): dual specificity protein phosphatase CDC14A isoform X1 [K06639; EC 3.1.3.16, 3.1.3.48]
* CDC23 (105862495): LOW QUALITY PROTEIN: cell division cycle protein 23 homolog [K03355]
* CDC25C (105862589): M-phase inducer phosphatase 3 isoform X1 [K05867; EC 3.1.3.48]
* PPP2R1B (105862927): serine/threonine-protein phosphatase 2A 65 kDa regulatory subunit A beta isoform isoform X1 [K03456]
* SFN (105863511): 14-3-3 protein sigma [K06644]
* E2F2 (105863547): transcription factor E2F2 isoform X1 [K09389]
* ORC3 (105863597): origin recognition complex subunit 3 isoform X1 [K02605]
* CDC27 (105863670): cell division cycle protein 27 homolog isoform X1 [K03350]
* RAD21 (105863707): double-strand-break repair protein rad21 homolog isoform X1 [K06670]
* PDS5B (105864324): sister chromatid cohesion protein PDS5 homolog B isoform X1 [K11267]
* CDK2 (105864946): cyclin-dependent kinase 2 isoform X1 [K02206; EC 2.7.11.22]
* HDAC2 (105864982): LOW QUALITY PROTEIN: histone deacetylase 2 [K06067; EC 3.5.1.98]
* E2F3 (105865199): transcription factor E2F3 isoform X1 [K06620]
* MTBP (105865331): mdm2-binding protein [K26116]
* PDS5A (105865407): sister chromatid cohesion protein PDS5 homolog A isoform X2 [K11267]
* ABL1 (105865709): tyrosine-protein kinase ABL1 isoform X1 [K06619; EC 2.7.10.2]
* RBL1 (105865895): retinoblastoma-like protein 1 isoform X1 [K04681]
* CDC25B (105866002): M-phase inducer phosphatase 2 [K05866; EC 3.1.3.48]
* E2F1 (105866012): transcription factor E2F1 [K17454]
* PCNA (105866046): proliferating cell nuclear antigen [K04802]
* ATRX (105866147): transcriptional regulator ATRX isoform X1 [K10779]
* CCNB3 (105867163): G2/mitotic-specific cyclin-B3 isoform X1 [K21771]
* SMC1B (105867399): structural maintenance of chromosomes protein 1B [K06636]
* CCND1 (105867511): G1/S-specific cyclin-D1 [K04503]
* CDKN1C (105867526): cyclin-dependent kinase inhibitor 1C [K09993]
* MAD1L1 (105868296): mitotic spindle assembly checkpoint protein MAD1 isoform X1 [K06679]
* MCM7 (105868306): DNA replication licensing factor MCM7 isoform X1 [K02210; EC 5.6.2.3]
* YWHAG (105868392): 14-3-3 protein gamma [K16198]
* TGFB2 (105868760): transforming growth factor beta-2 isoform X1 [K13376]
* MCM2 (105868771): DNA replication licensing factor MCM2 [K02540; EC 5.6.2.3]
* TGFB1 (105869115): transforming growth factor beta-1 isoform X1 [K13375]
* MCM3 (105869198): DNA replication licensing factor MCM3 isoform X1 [K02541; EC 5.6.2.3]
* YWHAZ (105869900): 14-3-3 protein zeta/delta [K16197]
* PPP2CA (105869976): serine/threonine-protein phosphatase 2A catalytic subunit alpha isoform [K04382; EC 3.1.3.16]
* SKP1 (105869977): S-phase kinase-associated protein 1 [K03094]
* TFDP2 (105870052): transcription factor Dp-2 isoform X6 [K09392]
* ATR (105870060): serine/threonine-protein kinase ATR isoform X1 [K06640; EC 2.7.11.1]
* ANAPC16 (105870172): anaphase-promoting complex subunit 16 isoform X1 [K25229]
* CDK1 (105870266): cyclin-dependent kinase 1 [K02087; EC 2.7.11.22, 2.7.11.23]
* ZBTB17 (105870453): zinc finger and BTB domain-containing protein 17 isoform X1 [K10500]
* TICRR (105870618): treslin [K26117]
* ESPL1 (105870726): separin [K02365; EC 3.4.22.49]
* CHEK2 (105870892): LOW QUALITY PROTEIN: serine/threonine-protein kinase Chk2 [K06641; EC 2.7.11.1]
* YWHAH (105870971): 14-3-3 protein eta [K16198]
* HDAC1 (105871810): histone deacetylase 1 isoform X1 [K06067; EC 3.5.1.98]
* CDC16 (105871895): cell division cycle protein 16 homolog isoform X1 [K03353]
* TFDP1 (105871903): transcription factor Dp-1 isoform X1 [K04683]
* CDC6 (105872082): cell division control protein 6 homolog [K02213]
* BUB1B (105872430): mitotic checkpoint serine/threonine-protein kinase BUB1 beta isoform X1 [K06637; EC 2.7.11.1]
* KNL1 (105872448): protein CASC5 isoform X1 [K11542]
* GADD45A (105872856): growth arrest and DNA damage-inducible protein GADD45 alpha [K04402]
* WEE2 (105873255): wee1-like protein kinase 2 [K06632; EC 2.7.11.1]
* CUL1 (105873323): cullin-1 [K03347]
* CDC26 (105873707): anaphase-promoting complex subunit CDC26 isoform X1 [K03359]
* TTK (105873859): dual specificity protein kinase TTK [K08866; EC 2.7.12.1]
* GADD45B (105873984): growth arrest and DNA damage-inducible protein GADD45 beta [K04402]
* FZR1 (105873998): fizzy-related protein homolog [K03364]
* CDKN2B (105874193): cyclin-dependent kinase 4 inhibitor B [K04685]
* 105874194: cyclin-dependent kinase inhibitor 2A [K06621]
* SMAD4 (105874233): mothers against decapentaplegic homolog 4 isoform X1 [K04501]
* CDC25A (105874913): M-phase inducer phosphatase 1 isoform X1 [K06645; EC 3.1.3.48]
* SMC3 (105874933): structural maintenance of chromosomes protein 3 [K06669]
* RBL2 (105875529): retinoblastoma-like protein 2 isoform X1 [K16332]
* CCNE2 (105875662): G1/S-specific cyclin-E2 isoform X1 [K06626]
* MAD2L1BP (105875809): MAD2L1-binding protein [K26093]
* PPP2R5D (105875833): serine/threonine-protein phosphatase 2A 56 kDa regulatory subunit delta isoform [K11584]
* CCND3 (105875858): G1/S-specific cyclin-D3 isoform X1 [K10152]
* ATM (105876116): LOW QUALITY PROTEIN: serine-protein kinase ATM [K04728; EC 2.7.11.1]
* GADD45G (105876174): growth arrest and DNA damage-inducible protein GADD45 gamma [K04402]
* ORC6 (105876219): origin recognition complex subunit 6 isoform X1 [K02608]
* TRIP13 (105876461): pachytene checkpoint protein 2 homolog isoform X1 [K22399]
* E2F5 (105876538): LOW QUALITY PROTEIN: transcription factor E2F5 [K04682]
* CDKN1B (105876702): cyclin-dependent kinase inhibitor 1B [K06624]
* CCNE1 (105877006): G1/S-specific cyclin-E1 [K06626]
* ESCO2 (105877132): N-acetyltransferase ESCO2 [K11268; EC 2.3.1.-]
* AURKB (105877184): aurora kinase B isoform X1 [K11479; EC 2.7.11.1]
* CDC20 (105877421): cell division cycle protein 20 homolog [K03363]
* TP53 (105877486): cellular tumor antigen p53 [K04451]
* CDKN2C (105877534): cyclin-dependent kinase 4 inhibitor C [K06622]
* ORC1 (105877559): origin recognition complex subunit 1 isoform X1 [K02603]
* CDC45 (105877738): cell division control protein 45 homolog isoform X1 [K06628]
* CDK4 (105877995): cyclin-dependent kinase 4 [K02089; EC 2.7.11.22]
* PPP2R5E (105878328): serine/threonine-protein phosphatase 2A 56 kDa regulatory subunit epsilon isoform isoform X1 [K11584]
* PPP2R5B (105878495): serine/threonine-protein phosphatase 2A 56 kDa regulatory subunit beta isoform [K11584]
* CDCA5 (105878504): sororin isoform X1 [K17390]
* DDX11 (105879286): ATP-dependent DNA helicase DDX11 isoform X1 [K11273; EC 5.6.2.7]
* DBF4 (105879368): protein DBF4 homolog A isoform X1 [K06629]
* CDK6 (105879410): cyclin-dependent kinase 6 [K02091; EC 2.7.11.22]
* PLK1 (105879722): serine/threonine-protein kinase PLK1 [K06631; EC 2.7.11.21]
* GSK3B (105879917): glycogen synthase kinase-3 beta isoform X1 [K03083; EC 2.7.11.26]
* YWHAB (105879966): 14-3-3 protein beta/alpha [K16197]
* BUB3 (105880346): mitotic checkpoint protein BUB3 isoform X1 [K02180]
* CCNH (105880428): cyclin-H isoform X1 [K06634]
* PPP2R5A (105880541): serine/threonine-protein phosphatase 2A 56 kDa regulatory subunit alpha isoform [K11584]
* 105880640: anaphase-promoting complex subunit 7 [K03354]
* ANAPC7 (105880834): anaphase-promoting complex subunit 7 [K03354]
* ANAPC5 (105880913): anaphase-promoting complex subunit 5 isoform X3 [K03352]
* CCNB1 (105881287): G2/mitotic-specific cyclin-B1 [K05868]
* CDK7 (105881326): cyclin-dependent kinase 7 isoform X1 [K02202; EC 2.7.11.22, 2.7.11.23]
* CCNB2 (105881385): G2/mitotic-specific cyclin-B2 [K21770]
* CCND2 (105881459): G1/S-specific cyclin-D2 [K10151]
* SGO1 (105881570): shugoshin 1 isoform X1 [K11580]
* CHEK1 (105881584): serine/threonine-protein kinase Chk1 isoform X1 [K02216; EC 2.7.11.1]
* ANAPC10 (105881854): anaphase-promoting complex subunit 10 [K03357]
* WEE1 (105881977): wee1-like protein kinase [K06632; EC 2.7.11.1]
* PPP2CB (105882048): serine/threonine-protein phosphatase 2A catalytic subunit beta isoform [K04382; EC 3.1.3.16]
* CCNA2 (105882110): cyclin-A2 [K06627]
* HDAC8 (105882189): histone deacetylase 8 isoform X1 [K11405; EC 3.5.1.98]
* ANAPC2 (105882248): anaphase-promoting complex subunit 2 [K03349]
* MAD2L2 (105882722): mitotic spindle assembly checkpoint protein MAD2B [K13728]
* MYC (105882748): myc proto-oncogene protein isoform X1 [K04377]
* PPP2R1A (105882885): serine/threonine-protein phosphatase 2A 65 kDa regulatory subunit A alpha isoform [K03456]
* YWHAQ (105882933): 14-3-3 protein theta [K16197]
* PTTG1 (105883285): securin isoform X1 [K06635]
* DBF4B (105883568): protein DBF4 homolog B [K06629]
* MCM5 (105883691): DNA replication licensing factor MCM5 [K02209; EC 5.6.2.3]
* CDC14B (105883795): dual specificity protein phosphatase CDC14B isoform X1 [K06639; EC 3.1.3.16, 3.1.3.48]
* STAG1 (105884058): cohesin subunit SA-1 isoform X1 [K06671]
* ANAPC13 (105884074): anaphase-promoting complex subunit 13 [K12456]
* WAPL (105884268): wings apart-like protein homolog isoform X1 [K25163]
* MDM2 (105884627): LOW QUALITY PROTEIN: E3 ubiquitin-protein ligase Mdm2 [K06643; EC 2.3.2.27]
* ANAPC11 (105884950): anaphase-promoting complex subunit 11 [K03358]
* PRKDC (105885240): DNA-dependent protein kinase catalytic subunit isoform X1 [K06642; EC 2.7.11.1]
* MCM4 (105885242): DNA replication licensing factor MCM4 [K02212; EC 5.6.2.3]
* CDKN2D (105885583): cyclin-dependent kinase 4 inhibitor D [K06623]
* CDC7 (105885713): cell division cycle 7-related protein kinase [K02214; EC 2.7.11.1]

## Related pathways
* DNA replication; MAPK signaling pathway; Ubiquitin mediated proteolysis; Apoptosis
